ascorbate glutathione cycle

Organism: Glycine max
Source: SoyCyc table of 20230103 (computationally predicted pathway/genome database)

Identifier: PWY-2261
Synonyms: hydrogen peroxide detoxification
Pathway class: Reactive Oxygen Species Degradation
Evidence in the reference record: computational

Summary (from the reference record of this pathway):
Many metabolic processes, including respiration, photosynthetic electron transport and oxidation of glycolate in photorespiration, generate active oxygen species such as singleton oxygen and hydrogen peroxide. The toxic singleton oxygen and hydrogen peroxide can damage membrane lipids and certain enzymes and thus interrupt the cell function. The ascorbate-glutathione cycle scavenges hydrogen peroxide. In this cycle, ascorbate and glutathione are not consumed. They transfer reducing power from NADPH and reduce hydrogen peroxide to H2O. Hydrogen peroxide is reduced to H2O by ascorbate peroxidase using ascorbate, which generates monodehydroascorbate. Monodehydroascorbate is a radical. It can be reduced to ascorbate by monodehydroascorbate reductase. If not reduced rapidly, monodehydroascorbate is disproportionated into ascorbate and dehydroascorbate. Dehydroascorbate is reduced to ascorbate by dehydroascorbate reductase using reduced glutathione as the reducing agent. Oxidized glutathione is in-turn reduced by glutathione reductase using NADPH. The ascorbate-glutathione cycle presents in at least four different subcellular locations including the cytosol, chloroplast, mitochondrion and peroxisome. Studies of the Arabidopsis enzymes of the pathway show that the same set of enzymes, including ascorbate peroxidase, monodehydroascorbate reductase and glutathione reductase, are dual targeted to chloroplast and mitochondrion[PMID 12954611].

Reactions in order:
1. dehydroascorbate + 2 glutathione => L-ascorbate + glutathione disulfide (EC 1.8.5.1; 1.8.5.1-RXN)
   enzyme: dehydroascorbate reductase, encoded by Glyma.04G051900, Glyma.17G227700, Glyma.20G240300, Glyma.02G263800, Glyma.10G291100, Glyma.08G209900, Glyma.07G032600, Glyma.11G216400, Glyma.13G363100, Glyma.14G057300, Glyma.14G096700, Glyma.06G052600, Glyma.18G040100
   follows step 4
2. 2 L-ascorbate + hydrogen peroxide + 2 H+ => 2 monodehydroascorbate radical + 2 H2O (EC 1.11.1.11; RXN-3521)
   enzyme: L-ascorbate peroxidase, encoded by Glyma.04G066751, Glyma.04G248300, Glyma.U031318, Glyma.02G209000, Glyma.12G032300, Glyma.12G073100, Glyma.01G164700, Glyma.01G164600, Glyma.01G162400, Glyma.11G107200, Glyma.11G080901, Glyma.11G150243, Glyma.11G078400, Glyma.14G177200, Glyma.06G068200, Glyma.06G114400, Glyma.03G107232
   follows step 3
3. H+ + 2 monodehydroascorbate radical + NADPH => 2 L-ascorbate + NADP+ + 2 H+ (EC 1.6.5; RXN-3522)
   no enzyme is linked to this step in the database
4. 2 monodehydroascorbate radical => L-ascorbate + dehydroascorbate + 2 H+ (RXN-3523; spontaneous)
   follows step 2

Genes (30): Glyma.04G051900, Glyma.17G227700, Glyma.20G240300, Glyma.02G263800, Glyma.10G291100, Glyma.08G209900, Glyma.07G032600, Glyma.11G216400, Glyma.13G363100, Glyma.14G057300, Glyma.14G096700, Glyma.06G052600, Glyma.18G040100, Glyma.04G066751, Glyma.04G248300, Glyma.U031318, Glyma.02G209000, Glyma.12G032300, Glyma.12G073100, Glyma.01G164700, Glyma.01G164600, Glyma.01G162400, Glyma.11G107200, Glyma.11G080901, Glyma.11G150243, Glyma.11G078400, Glyma.14G177200, Glyma.06G068200, Glyma.06G114400, Glyma.03G107232
